Arginine and proline metabolism in Spiroplasma diminutum CUAS 1
Subsystem of EMBL GEMs Spiroplasma diminutum CUAS 1, a genome-scale metabolic model of Spiroplasma diminutum CUAS 1. It holds 3 reactions and 2 genes.
The model file names no subsystems; reactions are grouped by the subsystem or pathway that their identifiers have in BiGG, VMH, KEGG or MetaCyc, so a group may be only a fragment of its pathway.

1. Aminopeptidase (pro-gly) (AMPTASEPG)
   H2O + L-Prolinylglycine → Glycine + L-Proline  (cytosol)
   Genes: WP_020836728.1

2. Succinate-semialdehyde dehydrogenase (NAD) (SSALx), EC 1.2.1.24
   H2O + NAD+ + Succinic semialdehyde → 2 H+ + NADH + Succinate  (cytosol)
   Genes: WP_020836579.1

3. Succinate-semialdehyde dehydrogenase (NADP) (SSALy), EC 1.2.1.79
   H2O + NADP+ + Succinic semialdehyde → 2 H+ + NADPH + Succinate  (cytosol)
   Genes: WP_020836579.1